EMBL GEMs Pontibacillus halophilus JSM 076056 DSM 19796: TCA cycle
Organism: Pontibacillus halophilus JSM 076056 DSM 19796
3 reactions and 6 genes.
The model file names no subsystems; reactions are grouped by the subsystem or pathway that their identifiers have in BiGG, VMH, KEGG or MetaCyc, so a group may be only a fragment of its pathway.

1. Pyruvate carboxylase, EC 6.4.1.1
   ATP + Bicarbonate + Pyruvate → ADP + H+ + Oxaloacetate + Phosphate  (cytosol)
   Genes: WP_026799296.1 or WP_026799640.1 or (WP_026799295.1 and WP_026799296.1)

2. Pyruvate dehydrogenase (dihydrolipoamide dehydrogenase) reversible, EC 1.8.1.4
   Nicotinamide adenine dinucleotide + Dihydrolipoamide → H+ + Nicotinamide adenine dinucleotide - reduced + Lipoamide  (cytosol)
   Genes: WP_026800739.1 or WP_026801263.1 or WP_036770652.1

3. Oxoglutarate dehydrogenase (lipoamide), EC 1.2.4.2
   2-Oxoglutarate + H+ + Lipoamide ⇌ CO2 + S Succinyldihydrolipoamide  (cytosol)

Genes: WP_026799296.1, WP_026799640.1, WP_026799295.1, WP_026800739.1, WP_026801263.1, WP_036770652.1